D-glycero-D-manno-heptose 7-phosphate biosynthesis in Actinobacillus porcitonsillarum

Class: Carbohydrate biosynthesis. Proteins placed by automatic annotation (unreviewed entries).

Sub-pathway: D-glycero-alpha-D-manno-heptose 7-phosphate and D-glycero-beta-D-manno-heptose 7-phosphate from sedoheptulose 7-phosphate
Step 1 of 1: D-sedoheptulose-7-phosphate isomerase (EC 5.3.1.28). Genes: gmhA (DDU33_09580, A0A2U8FL75)
  2 D-sedoheptulose 7-phosphate = D-glycero-alpha-D-manno-heptose 7-phosphate + D-glycero-beta-D-manno-heptose 7-phosphate [RHEA:27489]
